Organism: Balearica regulorum gibbericeps. Proteins placed by automatic annotation (unreviewed entries).

Other members. Genes: N312_02827 (A0A087VC95)

Pathway: tetrahydrobiopterin biosynthesis (cofactor biosynthesis) in Balearica regulorum gibbericeps.
